Exchange and demand reactions in Solimonas aquatica DSM 25927
Subsystem of EMBL GEMs Solimonas aquatica DSM 25927, a genome-scale metabolic model of Solimonas aquatica DSM 25927. It holds 135 reactions.

Boundary reactions, extracellular space, both ways: D-Glucose; H2O; H+; 2-Phosphoglycolate; D-Glycerate 2-phosphate; 3,4-Dihydroxybenzoate; L-Leucine; 3-Phospho-D-glycerate; 4-Hydroxybenzoate; L-Alanine; 4-Hydroxy-L-threonine; Chloride; L-Arabinose; Acetaldehyde; Acetate; Cis-Aconitate; Phosphate; Ammonium; 2-Oxoglutarate; L-Malate; D-Alanyl-D-alanine; L-Asparagine; L-Cysteine; D-Alanine; L-Arginine; Cys-Gly; D Arabinose; Fe3+; L-Lysine; L-Aspartate; Arsenite; Arsenate; Potassium; L-Proline; Cellobiose; Methanol; Butyrate (n-C4:0); Benzoate; Calcium; Choline sulfate; Magnesium; Mn2+; Co2+; Zinc; Succinate; Formate; Cold adapted KDO(2)-lipid (A); Oxalate; CO2; Cu2+; Cu+; O2; L-Glutamate; Decanoate (n-C10:0); Dihydroxyacetone; Dimethyl sulfide; Dimethyl sulfoxide; Deoxyribose; D-Serine; Ethanolamine; Ethanol; H2; Fe2+; Enterochelin; Fe-enterobactin; Formamide; D-Fructose; Fumarate; D-Galactose; Galactitol; Reduced glutathione; D-Gluconate; D-Glucuronate; Glycine betaine; Glycerol; 4-Amino-4-deoxy-L-arabinose modified core oligosaccharide lipid A (G. metallireducens, variant 1); Oxidized glutathione; Hydrogen peroxide; Guanine; Hydrogen sulfide; Hypoxanthine; Taurine; Isocitrate; L-Isoleucine; KDO(2)-lipid IV(A); Lactose; KDO(2)-lipid (A); L-Lactate; Maltotetraose; Melibiose; Molybdate; M-Xylene; NMN; Nitrite; N Ribosylnicotinamide C11H15N2O5; Nitrate; Nitric oxide; Oxaloacetate; Undecaprenyl diphosphate galactose-rhamnose-mannose-abequose-acetyl; Octanoate (n-C8:0); Orotate; Phenylacetaldehyde; Phenylacetic acid; Phthiocerol dimycocerosate A (Mtb); Propionate (n-C3:0); Phenylpropanoate; L-Prolinylglycine; P-methyltoluene; Pyridoxine; Pyruvate; Sulfate; L-Valine; Raffinose; Spermidine; Urea; D-Ribose; Salmochelin-S4-Fe-III; Salmochelin-S4; Shikimate; Sulfite; Sulfur; D-tartrate; Tetrathionate; Toluene; Thiosulfate; Xanthosine; L-Xylulose.
Boundary reactions, cytosol, leaves the system: 2-Octaprenyl-6-hydroxyphenol; P-Cresol; 4-Hydroxy-benzyl alcohol; 5'-deoxyribose; Bis-molybdopterin guanine dinucleotide; Heme O; Lipoate (protein bound); Siroheme.